# Folate biosynthesis - Falco cherrug (Saker falcon)
KEGG pathway fch00790
Organism: Falco cherrug (Saker falcon) (Eukaryotes > Animals > Birds > Falconiformes)
Genes are placed on KEGG's reference pathway by orthology. The organism may not use every step.
Class: Metabolism > Metabolism of cofactors and vitamins

## Tetrahydrobiopterin biosynthesis, GTP => BH4 (module M00842, complete in this genome)
1) GTP => Formamidopyrimidine nucleoside triphosphate. GTP + H2O <=> Formamidopyrimidine nucleoside triphosphate (R00428, EC 3.5.4.16). Catalysed by GTP cyclohydrolase IA: GCH1 (102047962).
2) Formamidopyrimidine nucleoside triphosphate => 2,5-Diaminopyrimidine nucleoside triphosphate. Formamidopyrimidine nucleoside triphosphate + H2O <=> 2,5-Diaminopyrimidine nucleoside triphosphate + Formate (R05046, EC 3.5.4.16). Catalysed by GTP cyclohydrolase IA: GCH1.
3) 2,5-Diaminopyrimidine nucleoside triphosphate <=> 2,5-Diamino-6-(5'-triphosphoryl-3',4'-trihydroxy-2'-oxopentyl)-amino-4-oxopyrimidine (R05048, EC 3.5.4.16). Catalysed by GTP cyclohydrolase IA: GCH1.
4) 2,5-Diamino-6-(5'-triphosphoryl-3',4'-trihydroxy-2'-oxopentyl)-amino-4-oxopyrimidine => 7,8-Dihydroneopterin 3'-triphosphate. 7,8-Dihydroneopterin 3'-triphosphate + H2O <=> 2,5-Diamino-6-(5'-triphosphoryl-3',4'-trihydroxy-2'-oxopentyl)-amino-4-oxopyrimidine (R04639, EC 3.5.4.16). Catalysed by GTP cyclohydrolase IA: GCH1.
5) 7,8-Dihydroneopterin 3'-triphosphate => 6-Pyruvoyltetrahydropterin. 7,8-Dihydroneopterin 3'-triphosphate <=> 6-Pyruvoyltetrahydropterin + Triphosphate (R04286, EC 4.2.3.12). Catalysed by 6-pyruvoyltetrahydropterin/6-carboxytetrahydropterin synthase: PTS (106631251).
6) 6-Pyruvoyltetrahydropterin => Tetrahydrobiopterin. Tetrahydrobiopterin + 2 NADP+ <=> 6-Pyruvoyltetrahydropterin + 2 NADPH + 2 H+ (R08208, EC 1.1.1.153). Catalysed by sepiapterin reductase: SPR (102055357).

## Molybdenum cofactor biosynthesis, GTP => molybdenum cofactor (module M00880, complete in this genome)
1) GTP => (8S)-3',8-Cyclo-7,8-dihydroguanosine 5'-triphosphate. GTP + S-Adenosyl-L-methionine + Reduced acceptor <=> (8S)-3',8-Cyclo-7,8-dihydroguanosine 5'-triphosphate + 5'-Deoxyadenosine + L-Methionine + Acceptor (R09394, EC 4.1.99.22). Catalysed by GTP 3',8-cyclase / cyclic pyranopterin monophosphate synthase: MOCS1 (102057625).
2) (8S)-3',8-Cyclo-7,8-dihydroguanosine 5'-triphosphate => Precursor Z. (8S)-3',8-Cyclo-7,8-dihydroguanosine 5'-triphosphate + H2O <=> Precursor Z + Diphosphate (R11372, EC 4.6.1.17). Catalysed by GTP 3',8-cyclase / cyclic pyranopterin monophosphate synthase: MOCS1.
3) Precursor Z => Molybdopterin. Precursor Z + 2 Thiocarboxy-[sulfur-carrier protein] <=> Molybdopterin + 2 Sulfur-carrier protein (R09395, EC 2.8.1.12). Catalysed by molybdopterin synthase catalytic subunit: 102054811.
4) Molybdopterin => Adenylated molybdopterin. ATP + Molybdopterin <=> Diphosphate + Adenylated molybdopterin (R09726, EC 2.7.7.75). Catalysed by gephyrin: GPHN (102055554).
5) Adenylated molybdopterin => Molybdoenzyme molybdenum cofactor. Adenylated molybdopterin + Molybdate <=> Molybdoenzyme molybdenum cofactor + AMP + H2O (R09735, EC 2.10.1.1). Catalysed by gephyrin: GPHN.

## Tetrahydrofolate biosynthesis, GTP => THF (module M00126, partly present)
1) GTP => Formamidopyrimidine nucleoside triphosphate. Reaction R00428 (GCH1), as in step 1 of module M00842.
2) Formamidopyrimidine nucleoside triphosphate => 2,5-Diaminopyrimidine nucleoside triphosphate. Reaction R05046 (GCH1), as in step 2 of module M00842.
3) 2,5-Diaminopyrimidine nucleoside triphosphate => 2,5-Diamino-6-(5'-triphosphoryl-3',4'-trihydroxy-2'-oxopentyl)-amino-4-oxopyrimidine. Reaction R05048 (GCH1), as in step 3 of module M00842.
4) 2,5-Diamino-6-(5'-triphosphoryl-3',4'-trihydroxy-2'-oxopentyl)-amino-4-oxopyrimidine => 7,8-Dihydroneopterin 3'-triphosphate. Reaction R04639 (GCH1), as in step 4 of module M00842.
5) 7,8-Dihydroneopterin 3'-triphosphate => Dihydroneopterin phosphate. Reaction R04638. No gene is listed for this step.
6) Dihydroneopterin phosphate => 7,8-Dihydroneopterin. Reaction R04621. No gene is listed for this step.
  Alternative to steps 5-6: 7,8-Dihydroneopterin 3'-triphosphate => 7,8-Dihydroneopterin. 7,8-Dihydroneopterin 3'-triphosphate + 3 H2O <=> 7,8-Dihydroneopterin + 3 Orthophosphate (R04620, EC 3.1.3.1). Catalysed by alkaline phosphatase: 102048423, 102057232, ALPL (102052034).
7) 7,8-Dihydroneopterin => 6-(Hydroxymethyl)-7,8-dihydropterin. Reaction R03504. No gene is listed for this step.
8) 6-(Hydroxymethyl)-7,8-dihydropterin => 6-Hydroxymethyl-7,8-dihydropterin diphosphate. Reaction R03503. No gene is listed for this step.
9) From the product of step 7: 6-(Hydroxymethyl)-7,8-dihydropterin => Dihydropteroate. Reaction R03066. No gene is listed for this step.
10) From the product of step 8: 6-Hydroxymethyl-7,8-dihydropterin diphosphate => Dihydropteroate. Reaction R03067. No gene is listed for this step.
11) Dihydropteroate => Dihydrofolate. ATP + Dihydropteroate + L-Glutamate <=> ADP + Orthophosphate + Dihydrofolate (R02237, EC 6.3.2.17). Catalysed by folylpolyglutamate synthase: FPGS (102056161).
12) Dihydrofolate <=> Tetrahydrofolate. Tetrahydrofolate + NAD+ <=> Dihydrofolate + NADH + H+ (R00936, EC 1.5.1.3). Catalysed by dihydrofolate reductase: DHFR (102059765). Alternatively: Tetrahydrofolate + NADP+ <=> Dihydrofolate + NADPH + H+ (R00939, EC 1.5.1.3). Catalysed by dihydrofolate reductase: DHFR.

## Further reactions
  7,8-Dihydroneopterin 3'-triphosphate => 6-Carboxy-5,6,7,8-tetrahydropterin. 7,8-Dihydroneopterin 3'-triphosphate + H2O <=> 6-Carboxy-5,6,7,8-tetrahydropterin + Acetaldehyde + Triphosphate (R09959, EC 4.1.2.50). Catalysed by 6-pyruvoyltetrahydropterin/6-carboxytetrahydropterin synthase: PTS.
  Dihydrofolate <=> Folate. Dihydrofolate + NAD+ <=> Folate + NADH + H+ (R02235, EC 1.5.1.3). Catalysed by dihydrofolate reductase: DHFR.
  Folate => Tetrahydrofolate. Tetrahydrofolate + 2 NAD+ <=> Folate + 2 NADH + 2 H+ (R00937, EC 1.5.1.3). Catalysed by dihydrofolate reductase: DHFR.
  Tetrahydrofolate <=> THF-L-glutamate. ATP + Tetrahydrofolate + L-Glutamate <=> ADP + Orthophosphate + THF-L-glutamate (R00942, EC 6.3.2.17). Catalysed by folylpolyglutamate synthase: FPGS.
  Folate => Tetrahydrofolate. Tetrahydrofolate + 2 NADP+ <=> Folate + 2 NADPH + 2 H+ (R00940, EC 1.5.1.3). Catalysed by dihydrofolate reductase: DHFR.
  Dihydrofolate <=> Folate. Dihydrofolate + NADP+ <=> Folate + NADPH + H+ (R02236, EC 1.5.1.3). Catalysed by dihydrofolate reductase: DHFR.
  6-Pyruvoyltetrahydropterin => 6-Lactoyl-5,6,7,8-tetrahydropterin. 6-Lactoyl-5,6,7,8-tetrahydropterin + NADP+ <=> 6-Pyruvoyltetrahydropterin + NADPH + H+ (R04285, EC 1.1.1.184, 1.1.1.21). Catalysed by aldehyde reductase: 102053179; carbonyl reductase 1: CBR1 (102057061).
  6-Lactoyl-5,6,7,8-tetrahydropterin => Tetrahydrobiopterin. Tetrahydrobiopterin + NADP+ <=> 6-Lactoyl-5,6,7,8-tetrahydropterin + NADPH + H+ (R01813, EC 1.1.1.153). Catalysed by sepiapterin reductase: SPR.
  Tetrahydrobiopterin => 4a-Hydroxytetrahydrobiopterin. L-Phenylalanine + Tetrahydrobiopterin + Oxygen <=> L-Tyrosine + 4a-Hydroxytetrahydrobiopterin (R07211, EC 1.14.16.1). Catalysed by phenylalanine-4-hydroxylase: PAH (102060234).
  4a-Hydroxytetrahydrobiopterin => Dihydrobiopterin. 4a-Hydroxytetrahydrobiopterin <=> Dihydrobiopterin + H2O (R04734, EC 4.2.1.96). Catalysed by 4a-hydroxytetrahydrobiopterin dehydratase: PCBD1 (102056077), PCBD2 (102057524).
  Dihydrobiopterin <=> Tetrahydrobiopterin. Dihydrobiopterin + NADH + H+ <=> Tetrahydrobiopterin + NAD+ (R01793, EC 1.5.1.34). Catalysed by dihydropteridine reductase: QDPR (102049244).
  Tetrahydrobiopterin => 4a-Hydroxytetrahydrobiopterin. L-Tyrosine + Tetrahydrobiopterin + Oxygen <=> 3,4-Dihydroxy-L-phenylalanine + 4a-Hydroxytetrahydrobiopterin (R07212, EC 1.14.16.2). Catalysed by tyrosine 3-monooxygenase: 102049050, TH (102055136).
  Tetrahydrobiopterin => 4a-Hydroxytetrahydrobiopterin. L-Tryptophan + Tetrahydrobiopterin + Oxygen <=> 5-Hydroxy-L-tryptophan + 4a-Hydroxytetrahydrobiopterin (R07213, EC 1.14.16.4). Catalysed by tryptophan 5-monooxygenase: TPH2 (102052919), TPH1 (102057315).
  Dihydrobiopterin <=> Tetrahydrobiopterin. Dihydrobiopterin + NADPH + H+ <=> Tetrahydrobiopterin + NADP+ (R01794, EC 1.5.1.34). Catalysed by dihydropteridine reductase: QDPR.
  7,8-Dihydrobiopterin => Tetrahydrobiopterin. Tetrahydrobiopterin + NADP+ <=> 7,8-Dihydrobiopterin + NADPH + H+ (R11765, EC 1.5.1.3). Catalysed by dihydrofolate reductase: DHFR.
  Sepiapterin => 7,8-Dihydrobiopterin. 7,8-Dihydrobiopterin + NADP+ <=> Sepiapterin + NADPH + H+ (R02975, EC 1.1.1.153, 1.1.1.184). Catalysed by sepiapterin reductase: SPR; carbonyl reductase 1: CBR1.
  6-Pyruvoyltetrahydropterin => 6-(1'-Hydroxy-2'-oxopropyl)-tetrahydropterin. 6-(1'-Hydroxy-2'-oxopropyl)-tetrahydropterin + NADP+ <=> 6-Pyruvoyltetrahydropterin + NADPH + H+ (R11763, EC 1.1.1.153). Catalysed by sepiapterin reductase: SPR.
  6-(1'-Hydroxy-2'-oxopropyl)-tetrahydropterin => Tetrahydrobiopterin. Tetrahydrobiopterin + NADP+ <=> 6-(1'-Hydroxy-2'-oxopropyl)-tetrahydropterin + NADPH + H+ (R11764, EC 1.1.1.21). Catalysed by aldehyde reductase: 102053179.
  Molybdoenzyme molybdenum cofactor => Thio-molybdenum cofactor. Molybdoenzyme molybdenum cofactor + L-Cysteine + Reduced acceptor + H+ <=> Thio-molybdenum cofactor + L-Alanine + H2O + Acceptor (R11583, EC 2.8.1.9). Catalysed by molybdenum cofactor sulfurtransferase: MOCOS (102048214).
  THF-polyglutamate <=> THF-polyglutamate. ATP + THF-polyglutamate(n) + L-Glutamate <=> ADP + Orthophosphate + THF-polyglutamate(n+1) (R04241, EC 6.3.2.17). Catalysed by folylpolyglutamate synthase: FPGS.
  THF-polyglutamate => Tetrahydrofolate. THF-polyglutamate + (n-1) H2O <=> Tetrahydrofolate + (n-1) L-Glutamate (R04242, EC 3.4.19.9). Catalysed by gamma-glutamyl hydrolase: GGH (102055448).

## Modules complete in this genome
  Tetrahydrobiopterin biosynthesis, GTP => BH4 (M00842)
  Molybdenum cofactor biosynthesis, GTP => molybdenum cofactor (M00880)
